# Cysteine and methionine metabolism - Bifidobacterium adolescentis ATCC 15703
KEGG pathway bad00270
Organism: Bifidobacterium adolescentis ATCC 15703 (Prokaryotes > Bacteria > Actinomycetota > Bifidobacterium)
Projected from a reference pathway through KEGG orthologs, so not all of it need apply to this organism.
Class: Metabolism > Amino acid metabolism

Cysteine and methionine are sulfur-containing amino acids. Cysteine is synthesized from serine through different pathways in different organism groups. In bacteria and plants, cysteine is converted from serine (via acetylserine) by transfer of hydrogen sulfide. In animals, methionine-derived homocysteine is used as sulfur source and its condensation product with serine (cystathionine) is converted to cysteine. Cysteine is metabolized to pyruvate in multiple routes. Methionine is an essential amino acid, which animals cannot synthesize. In bacteria and plants, methionine is synthesized from aspartate. S-Adenosylmethionine (SAM), synthesized from methionine and ATP, is a methyl group donor in many important transfer reactions including DNA methylation for regulation of gene expression. SAM may also be used to regenerate methionine in the methionine salvage pathway.

Methionine biosynthesis, aspartate => homoserine => methionine (module M00017, complete in this genome):
1) L-Aspartate => 4-Phospho-L-aspartate. ATP + L-Aspartate <=> ADP + 4-Phospho-L-aspartate (R00480, EC 2.7.2.4). Catalysed by aspartate kinase: askA (BAD_0139).
2) 4-Phospho-L-aspartate => L-Aspartate 4-semialdehyde. L-Aspartate 4-semialdehyde + Orthophosphate + NADP+ <=> 4-Phospho-L-aspartate + NADPH + H+ (R02291, EC 1.2.1.11). Catalysed by aspartate-semialdehyde dehydrogenase: asd (BAD_0141).
3) L-Aspartate 4-semialdehyde <=> L-Homoserine. L-Homoserine + NAD+ <=> L-Aspartate 4-semialdehyde + NADH + H+ (R01773, EC 1.1.1.3). Catalysed by homoserine dehydrogenase: thrA (BAD_1416). Alternatively: L-Homoserine + NADP+ <=> L-Aspartate 4-semialdehyde + NADPH + H+ (R01775, EC 1.1.1.3). Catalysed by homoserine dehydrogenase: thrA.
4) L-Homoserine <=> O-Succinyl-L-homoserine. Succinyl-CoA + L-Homoserine <=> CoA + O-Succinyl-L-homoserine (R01777, EC 2.3.1.46). Catalysed by homoserine O-succinyltransferase/O-acetyltransferase: metA (BAD_1434).
5) O-Succinyl-L-homoserine => L-Cystathionine. O-Succinyl-L-homoserine + L-Cysteine <=> L-Cystathionine + Succinate (R03260, EC 2.5.1.48). Catalysed by cystathionine gamma-synthase: metB (BAD_0491).
6) From the product of step 3: L-Homoserine => O-Phospho-L-homoserine. ATP + L-Homoserine <=> ADP + O-Phospho-L-homoserine (R01771, EC 2.7.1.39). Catalysed by homoserine kinase: thrB (BAD_1415).
7) O-Phospho-L-homoserine => L-Cystathionine. Reaction R13363. No gene is listed for this step.
8) L-Cystathionine => L-Homocysteine. L-Cystathionine + H2O <=> L-Homocysteine + Ammonia + Pyruvate (R01286, EC 4.4.1.13). Catalysed by cysteine-S-conjugate beta-lyase: metC (BAD_0507); cysteine-S-conjugate beta-lyase: BAD_0635, BAD_1170.
9) L-Homocysteine => L-Methionine. 5-Methyltetrahydropteroyltri-L-glutamate + L-Homocysteine <=> Tetrahydropteroyltri-L-glutamate + L-Methionine (R04405, EC 2.1.1.14). Catalysed by 5-methyltetrahydropteroyltriglutamate--homocysteine methyltransferase: metE (BAD_0756).

Methionine degradation (module M00035, partly present):
1) L-Methionine => S-Adenosyl-L-methionine. Orthophosphate + Diphosphate + S-Adenosyl-L-methionine <=> ATP + L-Methionine + H2O (R00177, EC 2.5.1.6). Catalysed by S-adenosylmethionine synthetase: metK (BAD_0541).
2) S-Adenosyl-L-methionine => S-Adenosyl-L-homocysteine. S-Adenosyl-L-methionine + DNA cytosine <=> S-Adenosyl-L-homocysteine + 5-Methylcytosine in DNA (R04858, EC 2.1.1.37). Catalysed by DNA (cytosine-5)-methyltransferase 1: BAD_1233, kpn2kIM (BAD_1283).
3) S-Adenosyl-L-homocysteine => L-Homocysteine. Reaction R00192. No gene is listed for this step.
4) L-Serine + L-Homocysteine => L-Cystathionine. L-Serine + L-Homocysteine <=> L-Cystathionine + H2O (R01290, EC 4.2.1.22). Catalysed by cystathionine beta-synthase: cbsSV (BAD_0490).

Cysteine biosynthesis, methionine => cysteine (module M00609, partly present):
1) L-Methionine => S-Adenosyl-L-methionine. Reaction R00177 (metK), as in step 1 of module M00035.
2) S-Adenosyl-L-methionine => S-Adenosyl-L-homocysteine. Reaction R10404. No gene is listed for this step.
3) S-Adenosyl-L-homocysteine => S-Ribosyl-L-homocysteine. S-Adenosyl-L-homocysteine + H2O <=> S-Ribosyl-L-homocysteine + Adenine (R00194, EC 3.2.2.9). Catalysed by adenosylhomocysteine nucleosidase: pfs (BAD_0275).
4) S-Ribosyl-L-homocysteine => L-Homocysteine. S-Ribosyl-L-homocysteine <=> (S)-4,5-Dihydroxypentane-2,3-dione + L-Homocysteine (R01291, EC 4.4.1.21). Catalysed by S-ribosylhomocysteine lyase: BAD_0493.
5) L-Homocysteine => L-Cystathionine. Reaction R10305. No gene is listed for this step.
6) L-Cystathionine <=> L-Cysteine. Reaction R01001. No gene is listed for this step.

Further reactions:
5'-Methylthioadenosine => 5-Methylthio-D-ribose. 5'-Methylthioadenosine + H2O <=> Adenine + 5-Methylthio-D-ribose (R01401, EC 3.2.2.9). Catalysed by adenosylhomocysteine nucleosidase: pfs.
5'-Methylthioadenosine => S-Methyl-5-thio-D-ribose 1-phosphate. 5'-Methylthioadenosine + Orthophosphate <=> Adenine + S-Methyl-5-thio-D-ribose 1-phosphate (R01402, EC 2.4.2.28). Catalysed by purine-nucleoside/S-methyl-5'-thioadenosine phosphorylase / adenosine deaminase: BAD_0268.
Methanethiol => L-Methionine. O-Acetyl-L-homoserine + Methanethiol <=> L-Methionine + Acetate (R00651, EC 2.5.1.49). Catalysed by O-acetylhomoserine (thiol)-lyase: cysD (BAD_0598), BAD_0421.
L-Homoserine => O-Acetyl-L-homoserine. Acetyl-CoA + L-Homoserine <=> CoA + O-Acetyl-L-homoserine (R01776, EC 2.3.1.31). Catalysed by homoserine O-succinyltransferase/O-acetyltransferase: metA.
O-Acetyl-L-homoserine => L-Homocysteine. O-Acetyl-L-homoserine + Hydrogen sulfide <=> L-Homocysteine + Acetate (R01287, EC 2.5.1.49). Catalysed by O-acetylhomoserine (thiol)-lyase: cysD, BAD_0421.
O-Acetyl-L-homoserine => L-Homocysteine. O-Acetyl-L-homoserine + Thiosulfate + Thioredoxin + H+ <=> L-Homocysteine + Sulfite + Thioredoxin disulfide + Acetate (R02026). Catalysed by cystathionine gamma-synthase: metB; O-acetylhomoserine (thiol)-lyase: cysD, BAD_0421.
O-Acetyl-L-homoserine => L-Cystathionine. O-Acetyl-L-homoserine + L-Cysteine <=> L-Cystathionine + Acetate (R03217, EC 2.5.1.48). Catalysed by cystathionine gamma-synthase: metB.
O-Succinyl-L-homoserine => 2-Oxobutanoate. O-Succinyl-L-homoserine + H2O <=> 2-Oxobutanoate + Succinate + Ammonia (R00999, EC 2.5.1.48). Catalysed by cystathionine gamma-synthase: metB.
2-Oxobutanoate <=> (S)-2-Aminobutanoate. (S)-2-Aminobutanoate + 2-Oxoglutarate <=> 2-Oxobutanoate + L-Glutamate (R10991, EC 2.6.1.42). Catalysed by branched-chain amino acid aminotransferase: ilvE (BAD_0743).
(S)-2-Aminobutanoate => gamma-L-Glutamyl-L-2-aminobutyrate. ATP + L-Glutamate + (S)-2-Aminobutanoate <=> ADP + Orthophosphate + gamma-L-Glutamyl-L-2-aminobutyrate (R10993, EC 6.3.2.2). Catalysed by glutamate---cysteine ligase: BAD_1213.
O-Succinyl-L-homoserine => L-Homocysteine. O-Succinyl-L-homoserine + Hydrogen sulfide <=> L-Homocysteine + Succinate (R01288, EC 2.5.1.48). Catalysed by cystathionine gamma-synthase: metB.
L-Cysteine <=> Pyruvate. L-Cysteine + H2O <=> Hydrogen sulfide + Pyruvate + Ammonia (R00782, EC 4.4.1.13). Catalysed by cysteine-S-conjugate beta-lyase: metC; cysteine-S-conjugate beta-lyase: BAD_0635, BAD_1170.
3-Sulfino-L-alanine => 3-Sulfinylpyruvate. 3-Sulfino-L-alanine + 2-Oxoglutarate <=> 3-Sulfinylpyruvate + L-Glutamate (R02619, EC 2.6.1.1). Catalysed by aspartate aminotransferase: aspC (BAD_0244); aspartate aminotransferase: BAD_0196.
Mercaptopyruvate => 3-Mercaptolactate. 3-Mercaptolactate + NAD+ <=> Mercaptopyruvate + NADH + H+ (R03104, EC 1.1.1.27). Catalysed by L-lactate dehydrogenase: ldh2 (BAD_1117).
L-Cysteine <=> Mercaptopyruvate. L-Cysteine + 2-Oxoglutarate <=> Mercaptopyruvate + Glutamate (R00896, EC 2.6.1.1). Catalysed by aspartate aminotransferase: aspC; aspartate aminotransferase: BAD_0196.
L-Cysteate <=> 3-Sulfopyruvate. L-Cysteate + 2-Oxoglutarate <=> 3-Sulfopyruvate + L-Glutamate (R02433, EC 2.6.1.1). Catalysed by aspartate aminotransferase: aspC; aspartate aminotransferase: BAD_0196.
L-Cystine => Thiocysteine. L-Cystine + H2O <=> Pyruvate + Ammonia + Thiocysteine (R02408, EC 4.4.1.13). Catalysed by cysteine-S-conjugate beta-lyase: metC; cysteine-S-conjugate beta-lyase: BAD_0635, BAD_1170.
L-Serine => Dehydroalanine. L-Serine <=> Dehydroalanine + H2O (R00590, EC 4.3.1.17). Catalysed by L-serine dehydratase: sdaA (BAD_0650).
O-Phospho-L-serine <=> 3-Phosphonooxypyruvate. O-Phospho-L-serine + 2-Oxoglutarate <=> 3-Phosphonooxypyruvate + L-Glutamate (R04173, EC 2.6.1.52). Catalysed by phosphoserine aminotransferase: serC (BAD_0383).
3-Phosphonooxypyruvate <=> 3-Phospho-D-glycerate. 3-Phospho-D-glycerate + NAD+ <=> 3-Phosphonooxypyruvate + NADH + H+ (R01513, EC 1.1.1.95). Catalysed by D-3-phosphoglycerate dehydrogenase / 2-oxoglutarate reductase: serA (BAD_1112).

Modules complete in this genome:
Methionine biosynthesis, aspartate => homoserine => methionine (M00017)
